MapMan bin: Secondary metabolism > phenolics > p-coumaroyl-CoA biosynthesis
Species: Trifolium pratense
Database: MapMan bin assignment (PLAZA 5.0)
Identifier: 9.2.1
Parent bin: Secondary metabolism > phenolics
Child terms with annotated genes: Secondary metabolism > phenolics > p-coumaroyl-CoA biosynthesis > phenylalanine ammonia lyase activity (11); Secondary metabolism > phenolics > p-coumaroyl-CoA biosynthesis > cinnamate 4-hydroxylase (C4H) (1); Secondary metabolism > phenolics > p-coumaroyl-CoA biosynthesis > p-coumarate:CoA ligase (4CL) (3)

Secondary metabolism > phenolics > p-coumaroyl-CoA biosynthesis > phenylalanine ammonia lyase activity (11):
- TPR.G24397
- TPR.G9372
- TPR.G16058
- TPR.G11822
- TPR.G35895
- TPR.G1967
- TPR.G35217
- TPR.G16033
- TPR.G11622
- TPR.G10728
- TPR.G16065

Secondary metabolism > phenolics > p-coumaroyl-CoA biosynthesis > cinnamate 4-hydroxylase (C4H) (1):
TPR.G18297

Secondary metabolism > phenolics > p-coumaroyl-CoA biosynthesis > p-coumarate:CoA ligase (4CL) (3):
- TPR.G37908
- TPR.G38784
- TPR.G5424
